AGORA2 Clostridium bolteae ATCC BAA 613: Peptide metabolism
Organism: Clostridium bolteae ATCC BAA 613
18 reactions and 5 genes.

1. Hydrolysis of L-alanyl-L-aspartate, EC 3.4.11.23
   L-alanyl-L-aspartate + H2O <-> L-alanine + L-aspartate  (cytosol)
   Genes: 411902.9.peg.1194 or 411902.9.peg.4184 or 411902.9.peg.4212 or 411902.9.peg.4967 or 411902.9.peg.5112

2. Hydrolysis of L-alanyl-L-glutamine, EC 3.4.11.23
   L-alanyl-L-glutamine + H2O <-> L-alanine + L-glutamine  (cytosol)
   Genes: 411902.9.peg.1194 or 411902.9.peg.4184 or 411902.9.peg.4212 or 411902.9.peg.4967 or 411902.9.peg.5112

3. Hydrolysis of L-alanyl-L-glutamate, EC 3.4.11.23
   L-alanyl-L-glutamate + H2O <-> L-alanine + L-glutamate  (cytosol)
   Genes: 411902.9.peg.1194 or 411902.9.peg.4184 or 411902.9.peg.4212 or 411902.9.peg.4967 or 411902.9.peg.5112

4. Hydrolysis of L-alanylglycine, EC 3.4.11.23
   L-alanylglycine + H2O <-> L-alanine + Glycine  (cytosol)
   Genes: 411902.9.peg.1194 or 411902.9.peg.4184 or 411902.9.peg.4212 or 411902.9.peg.4967 or 411902.9.peg.5112

5. Hydrolysis of L-alanyl-L-histidine, EC 3.4.11.23
   L-alanyl-L-histidine + H2O <-> L-alanine + L-histidine  (cytosol)
   Genes: 411902.9.peg.1194 or 411902.9.peg.4184 or 411902.9.peg.4212 or 411902.9.peg.4967 or 411902.9.peg.5112

6. Hydrolysis of L-alanyl-L-leucine, EC 3.4.11.23
   L-alanyl-L-leucine + H2O <-> L-alanine + L-leucine  (cytosol)
   Genes: 411902.9.peg.1194 or 411902.9.peg.4184 or 411902.9.peg.4212 or 411902.9.peg.4967 or 411902.9.peg.5112

7. Hydrolysis of L-alanyl-L-threonine, EC 3.4.11.23
   L-alanyl-L-threonine + H2O <-> L-alanine + L-threonine  (cytosol)
   Genes: 411902.9.peg.1194 or 411902.9.peg.4184 or 411902.9.peg.4212 or 411902.9.peg.4967 or 411902.9.peg.5112

8. Hydrolysis of L-methionyl-L-alanine, EC 3.4.11.23
   H2O + L-methionyl-L-alanine <-> L-alanine + L-methionine  (cytosol)
   Genes: 411902.9.peg.1194 or 411902.9.peg.4184 or 411902.9.peg.4212 or 411902.9.peg.4967 or 411902.9.peg.5112

9. Hydrolysis of Glycyl-L-methionine, EC 3.4.11.23
   Glycyl-L-methionine + H2O <-> Glycine + L-methionine  (cytosol)
   Genes: 411902.9.peg.1194 or 411902.9.peg.4184 or 411902.9.peg.4212 or 411902.9.peg.4967 or 411902.9.peg.5112

10. Hydrolysis of Glycyl-L-asparagine, EC 3.4.11.23
   Glycyl-L-asparagine + H2O <-> L-asparagine + Glycine  (cytosol)
   Genes: 411902.9.peg.1194 or 411902.9.peg.4184 or 411902.9.peg.4212 or 411902.9.peg.4967 or 411902.9.peg.5112

11. Hydrolysis of Glycyl-L-aspartate, EC 3.4.11.23
   Glycyl-L-aspartate + H2O <-> L-aspartate + Glycine  (cytosol)
   Genes: 411902.9.peg.1194 or 411902.9.peg.4184 or 411902.9.peg.4212 or 411902.9.peg.4967 or 411902.9.peg.5112

12. Hydrolysis of Glycyl-L-glutamine, EC 3.4.11.23
   Glycyl-L-glutamine + H2O <-> L-glutamine + Glycine  (cytosol)
   Genes: 411902.9.peg.1194 or 411902.9.peg.4184 or 411902.9.peg.4212 or 411902.9.peg.4967 or 411902.9.peg.5112

13. Hydrolysis of Glycyl-L-glutamate, EC 3.4.11.23
   Glycyl-L-glutamate + H2O <-> L-glutamate + Glycine  (cytosol)
   Genes: 411902.9.peg.1194 or 411902.9.peg.4184 or 411902.9.peg.4212 or 411902.9.peg.4967 or 411902.9.peg.5112

14. Hydrolysis of Glycylleucine, EC 3.4.11.2
   Glycylleucine + H2O <-> Glycine + L-leucine  (cytosol)
   Genes: 411902.9.peg.1194 or 411902.9.peg.4184 or 411902.9.peg.4212 or 411902.9.peg.4967 or 411902.9.peg.5112

15. Hydrolysis of Glycylphenylalanine, EC 3.4.11.2
   Glycylphenylalanine + H2O <-> Glycine + L-phenylalanine  (cytosol)
   Genes: 411902.9.peg.1194 or 411902.9.peg.4184 or 411902.9.peg.4212 or 411902.9.peg.4967 or 411902.9.peg.5112

16. Hydrolysis of Prolylglycine, EC 3.4.13.18
   Glycylproline + H2O <-> Glycine + L-proline  (cytosol)
   Genes: 411902.9.peg.1194 or 411902.9.peg.4184 or 411902.9.peg.4212 or 411902.9.peg.4967 or 411902.9.peg.5112

17. Hydrolysis of Glycyl-L-tyrosine, EC 3.4.11.23
   Glycyl-L-tyrosine + H2O <-> Glycine + L-tyrosine  (cytosol)
   Genes: 411902.9.peg.1194 or 411902.9.peg.4184 or 411902.9.peg.4212 or 411902.9.peg.4967 or 411902.9.peg.5112

18. Gly-Cys aminopeptidase
   Gly-Cys + H2O -> L-cysteine + Glycine  (cytosol)
   Genes: 411902.9.peg.1194 or 411902.9.peg.4184 or 411902.9.peg.4212 or 411902.9.peg.4967 or 411902.9.peg.5112

Genes: 411902.9.peg.1194, 411902.9.peg.4184, 411902.9.peg.4212, 411902.9.peg.4967, 411902.9.peg.5112